# External stimuli response > pathogen

Organism: Quercus lobata
Source: MapMan bin assignment (PLAZA 5.0)

External stimuli response > pathogen > pattern-triggered immunity (PTI) network (30):
- BSK1 (BR-signaling kinase 1)
- FLS2 (Leucine-rich receptor-like protein kinase family protein)
- LOC115952995 (receptor-like cytoplasmic kinase 176)
- LOC115953153 (serine/threonine-protein kinase PCRK1-like)
- LOC115953456 (probable serine/threonine-protein kinase PBL7)
- LOC115953583 (receptor-like cytoplasmic kinase 176)
- LOC115955811 (serine/threonine-protein kinase PCRK1-like)
- LOC115957850 (probable serine/threonine-protein kinase PBL7)
- LOC115963147 (probable LRR receptor-like serine/threonine-protein kinase At1g74360)
- LOC115963259 (probable LRR receptor-like serine/threonine-protein kinase At1g74360)
- LOC115967387 (lysM domain-containing GPI-anchored protein 2-like)
- LOC115967431 (BRASSINOSTEROID INSENSITIVE 1-associated receptor kinase 1-like)
- LOC115968795 (lysM domain-containing GPI-anchored protein 2-like)
- LOC115973422 (probable LRR receptor-like serine/threonine-protein kinase At1g74360)
- LOC115973423 (probable LRR receptor-like serine/threonine-protein kinase At1g74360)
- LOC115974609 (serine/threonine-protein kinase BSK1-like)
- LOC115975446 (somatic embryogenesis receptor kinase 2)
- LOC115986827 (probable serine/threonine-protein kinase PBL10)
- LOC115989253 (chitin elicitor receptor kinase 1-like)
- LOC115994784 (Protein kinase superfamily protein)
- LYK2 (Protein kinase superfamily protein)
- PBS1 (Protein kinase superfamily protein)
- QL01p031759
- QL05p072081
- QL05p072168
- QL05p072185
- QL08p031253
- QL08p031262
- QL08p031311
- QL11p019535

External stimuli response > pathogen > effector-triggered immunity (ETI) network (444):
LOC115949631, LOC115949946, LOC115950629, LOC115950822, LOC115951387, LOC115952577, LOC115953241, LOC115953244, LOC115953973, LOC115954654, LOC115955043, LOC115956256, LOC115956259, LOC115957269, LOC115958149, LOC115958839, LOC115958867, LOC115959165, LOC115959450, LOC115959452, LOC115959641, LOC115959642, LOC115959651, LOC115959838, LOC115959840,
LOC115959841, LOC115959848, LOC115959872, LOC115960057, LOC115960310, LOC115960322, LOC115960386, LOC115960527, LOC115960712, LOC115960946, LOC115961065, LOC115961076, LOC115961103, LOC115961722, LOC115961723, LOC115961958, LOC115961983, LOC115962159, LOC115963174, LOC115963413, LOC115963414, LOC115963416, LOC115963685, LOC115963849, LOC115965391,
LOC115965748, LOC115966597, LOC115966981, LOC115966983, LOC115967258, LOC115967341, LOC115967573, LOC115967738, LOC115967907, LOC115967952, LOC115967955, LOC115969269, LOC115969472, LOC115970412, LOC115970420, LOC115972905, LOC115973028, LOC115973033, LOC115973091, LOC115973418, LOC115973586, LOC115974240, LOC115974657, LOC115976721, LOC115976722,
LOC115978123, LOC115978160, LOC115978676, LOC115978681, LOC115978685, LOC115978980, LOC115978990, LOC115979534, LOC115979589, LOC115980015, LOC115980072, LOC115980157, LOC115980527, LOC115981654, LOC115981739, LOC115982586, LOC115982624, LOC115982774, LOC115982791, LOC115982928, LOC115984131, LOC115984929, LOC115984955, LOC115985449, LOC115986445,
LOC115986734, LOC115986851, LOC115986874, LOC115986914, LOC115987111, LOC115987157, LOC115987287, LOC115987910, LOC115988306, LOC115988439, LOC115988539, LOC115988621, LOC115988867, LOC115989147, LOC115989161, LOC115989162, LOC115989621, LOC115989736, LOC115990057, LOC115990287, LOC115991623, LOC115991632, LOC115991636, LOC115991806, LOC115992813,
LOC115994256, LOC115994449, LOC115994598, LOC115994892, LOC115994973, PAD4, QL01p010504, QL01p024208, QL01p034976, QL01p035044, QL01p035125, QL02p010252, QL02p020383, QL02p075985, QL02p077924, QL02p078026, QL02p078120, QL02p078129, QL02p078133, QL02p086771, QL02p094930, QL02p102131, QL02p102304, QL03p000619, QL03p000660,
QL03p004732, QL03p004829, QL03p004867, QL03p005139, QL03p006103, QL03p006134, QL03p008302, QL03p008714, QL03p009484, QL03p016978, QL03p017024, QL03p017067, QL03p017232, QL03p017343, QL03p017352, QL03p020487, QL03p024364, QL03p024455, QL03p024674, QL03p024689, QL03p025171, QL03p026051, QL03p026114, QL03p031413, QL03p040686,
QL03p042701, QL03p053370, QL03p060869, QL03p060940, QL03p060976, QL03p061083, QL03p061330, QL03p061377, QL03p062148, QL03p063569, QL03p063646, QL03p063741, QL03p063768, QL03p063806, QL03p067835, QL03p067941, QL03p067966, QL03p068827, QL03p069626, QL03p069662, QL03p070309, QL03p072384, QL03p072630, QL03p072643, QL03p072773,
QL03p072832, QL03p072837, QL03p072868, QL04p002490, QL04p002557, QL04p002580, QL04p002628, QL04p002742, QL04p027112, QL04p027217, QL04p027246, QL04p027408, QL04p027472, QL04p027997, QL04p034835, QL04p034975, QL04p036117, QL04p036137, QL04p036215, QL04p036231, QL04p036432, QL04p036570, QL04p036609, QL04p036725, QL04p036763,
QL04p051634, QL04p067222, QL04p067249, QL04p067270, QL04p067968, QL04p074333, QL04p074837, QL04p074877, QL04p075018, QL04p075253, QL04p075278, QL04p083888, QL04p087602, QL04p087751, QL04p087870, QL04p091976, QL04p096462, QL04p096498, QL04p096516, QL05p008400, QL05p008421, QL05p009225, QL05p009546, QL05p009645, QL05p019911,
QL05p025502, QL05p031090, QL05p031496, QL05p062129, QL05p069972, QL05p078760, QL05p078777, QL05p082212, QL05p085270, QL06p019462, QL06p030402, QL06p038756, QL06p040389, QL06p042786, QL06p042817, QL06p043010, QL06p043036, QL06p043060, QL06p043215, QL06p043250, QL06p046624, QL06p046754, QL06p046879, QL06p048990, QL07p002752,
QL07p005124, QL07p005737, QL07p006120, QL07p006143, QL07p006213, QL07p006276, QL07p006348, QL07p006382, QL07p009161, QL07p014356, QL07p025119, QL07p044839, QL07p047182, QL07p047255, QL07p047299, QL08p005842, QL08p005880, QL08p007829, QL08p007906, QL08p008655, QL08p020239, QL08p044289, QL08p044305, QL08p044354, QL09p000226,
QL09p000324, QL09p000406, QL09p000440, QL09p000646, QL09p001553, QL09p001614, QL09p001663, QL09p001908, QL09p001964, QL09p002020, QL09p002197, QL09p002262, QL09p002277, QL09p002294, QL09p002343, QL09p002549, QL09p002567, QL09p003005, QL09p003347, QL09p003378, QL09p003562, QL09p003889, QL09p004085, QL09p004130, QL09p004171,
QL09p004306, QL09p004551, QL09p004704, QL09p004911, QL09p005081, QL09p005202, QL09p006797, QL09p006824, QL09p007069, QL09p016451, QL09p017377, QL09p017482, QL09p019658, QL09p019681, QL09p024666, QL09p026102, QL09p027231, QL09p031453, QL09p039956, QL09p043488, QL09p043548, QL09p043628, QL09p043675, QL09p043739, QL09p043790,
QL09p046104, QL09p047348, QL09p050586, QL09p050591, QL09p050597, QL09p050660, QL09p050788, QL09p050972, QL09p051046, QL09p051655, QL09p051838, QL09p051998, QL09p052060, QL09p052440, QL09p052672, QL09p052878, QL10p002749, QL10p003255, QL10p003353, QL10p003542, QL10p003559, QL10p004286, QL10p004334, QL10p005201, QL10p013814,
QL10p020480, QL10p021785, QL10p021806, QL10p023232, QL10p024950, QL10p027120, QL10p029742, QL10p047543, QL10p047577, QL10p047695, QL10p051095, QL10p051120, QL10p062228, QL11p001449, QL11p001483, QL11p001544, QL11p001711, QL11p001908, QL11p001962, QL11p002021, QL11p003594, QL11p007191, QL11p010050, QL11p010296, QL11p016354,
QL11p016466, QL11p020597, QL11p021399, QL11p021433, QL11p025188, QL11p027001, QL11p042647, QL11p043122, QL11p043140, QL11p051348, QL11p056105, QL11p056147, QL12p008102, QL12p008175, QL12p008244, QL12p023243, QL12p033282, QL12p033493, QL12p034076, QL12p034121, QL12p034180, QL12p039303, QL12p039358, QL93p0007_0011, QL93p0012_0004,
QL93p0012_0023, QL93p0089_0012, QL93p0089_0040, QL93p0092_0052, QL93p0092_0079, QL93p0205_0187, QL93p0205_0194, QL93p0322_0024, QL93p0340_0018, QL93p0869_0010, QL93p1838_0014, QL93p1852_0023, QL93p1902_0162, QL93p1902_0412, QL93p2002_0022, QL93p2008_0061, QL93p2016_0140, QL93p2022_0113, RIPK

External stimuli response > pathogen > defense mechanisms (38):
- LOC115951388 (transcription factor HBP-1b(c38)-like)
- LOC115972479 (probable LL-diaminopimelate aminotransferase, chloroplastic)
- LOC115973045 (polygalacturonase inhibitor-like)
- LOC115969805 (probable sarcosine oxidase)
- LOC115982204 (calmodulin-binding protein 60 B-like)
- LOC115982301 (defensin Ec-AMP-D2-like)
- QL03p028359
- QL03p029028
- LOC115970087 (probable sarcosine oxidase)
- QL11p002282
- QL04p017793
- LOC115964535 (protein SAR DEFICIENT 1-like)
- LOC115981878 (calmodulin-binding protein 60 D-like)
- LOC115973047 (polygalacturonase inhibitor-like)
- PAN (bZIP transcription factor family protein)
- PGIP1 (polygalacturonase inhibiting protein 1)
- QL11p002261
- QL10p012842
- LOC115977219 (calmodulin-binding protein 60 E-like)
- LOC115976092 (BTB/POZ domain and ankyrin repeat-containing protein NPR1-like)
- LOC115969497 (probable flavin-containing monooxygenase 1)
- QL04p018674
- LOC115977400 (Calmodulin-binding protein)
- LOC115960323 (protein SAR DEFICIENT 4-like)
- QL07p022693
- LOC115984940 (WRKY transcription factor WRKY24-like)
- QL04p017813
- QL09p012480
- QL04p027754
- QL03p029061
- TGA6 (TGACG motif-binding factor 6)
- LOC115991625 (calmodulin-binding protein 60 B-like)
- QL10p012552
- SIB2 (VQ motif-containing protein)
- QL07p033683
- QL03p028391
- QL10p012493
- LOC115965983 (defensin-like protein 1)

Identifier: 26.9
Parent bin: External stimuli response
Child terms with annotated genes: External stimuli response > pathogen > pattern-triggered immunity (PTI) network (30); External stimuli response > pathogen > effector-triggered immunity (ETI) network (444); External stimuli response > pathogen > defense mechanisms (38)
